Quorum sensing - Streptomyces phaeoluteigriseus
KEGG pathway sphw02024
Organism: Streptomyces phaeoluteigriseus (Prokaryotes > Bacteria > Actinomycetota > Streptomyces)
Genes are placed on KEGG's reference pathway by orthology. The organism may not use every step.
Class: Cellular Processes > Cellular community - prokaryotes

Quorum sensing (QS) is a regulatory system that allows bacteria to share information about cell density and adjust gene expression accordingly. All QS bacteria produce and release chemical signal molecules called autoinducers (AIs) that increase in concentration as a function of cell density. The most commonly studied AIs belong to one of the following three categories: acylated homoserine lactones, also referred to as AI-1, used by Gram-negative bacteria; peptide signals, used by Gram-positive bacteria; and AI-2, used by both Gram-negative and Gram-positive bacteria. QS can be divided into at least 4 steps: production of AIs by the bacterial cell; release of AIs, either actively or passively, into the surrounding environment; recognition of AIs by specific receptors; and leading to changes in gene regulation once they exceed a threshold concentration. The processes controlled by QS include virulence, competence, conjugation, antibiotic production, motility, sporulation, and biofilm formation.

## Genes
- NFX46_31000: anthranilate synthase component I [K01657; EC 4.1.3.27]
- NFX46_21445: 3-deoxy-7-phosphoheptulonate synthase [K01626; EC 2.5.1.54]
- NFX46_31375: 3-deoxy-7-phosphoheptulonate synthase class II [K01626; EC 2.5.1.54]
- NFX46_21440: anthranilate synthase family protein [K13063; EC 2.6.1.86]
- NFX46_31380: anthranilate synthase family protein [K13063; EC 2.6.1.86]
- NFX46_24725: response regulator [K07667]
- NFX46_09180: response regulator [K07667]
- NFX46_02335: glutamate decarboxylase [K01580; EC 4.1.1.15]
- NFX46_30770: branched-chain amino acid ABC transporter substrate-binding protein [K01999]
- NFX46_37485: ABC transporter substrate-binding protein [K01999]
- NFX46_14705: branched-chain amino acid ABC transporter permease [K01997]
- NFX46_30775: branched-chain amino acid ABC transporter permease [K01997]
- NFX46_14710: branched-chain amino acid ABC transporter permease [K01998]
- NFX46_30780: branched-chain amino acid ABC transporter permease [K01998]
- NFX46_14700: ABC transporter ATP-binding protein [K01995]
- NFX46_30785: ABC transporter ATP-binding protein [K01995]
- NFX46_14695: ABC transporter ATP-binding protein [K01996]
- NFX46_30790: ABC transporter ATP-binding protein [K01996]
- NFX46_23340: pectate lyase [K01728; EC 4.2.2.2]
- NFX46_30060: pectate lyase [K01728; EC 4.2.2.2]
- NFX46_30075: pectinesterase family protein [K01051; EC 3.1.1.11]
- NFX46_30095: pectate lyase [K01728; EC 4.2.2.2]
- NFX46_38395: pectinesterase family protein [K01051; EC 3.1.1.11]
- NFX46_00445: polysaccharide lyase family 1 protein [K01728; EC 4.2.2.2]
- NFX46_21355: right-handed parallel beta-helix repeat-containing protein [K01728; EC 4.2.2.2]
- NFX46_21365: pectate lyase [K01728; EC 4.2.2.2]
- NFX46_11465: AMP-dependent synthetase/ligase [K01897; EC 6.2.1.3]
- NFX46_15365: AMP-dependent synthetase/ligase [K01897; EC 6.2.1.3]
- NFX46_24170: acyl-CoA synthetase [K01897; EC 6.2.1.3]
- NFX46_29010: AMP-binding protein [K01897; EC 6.2.1.3]
- NFX46_31450: AMP-dependent synthetase/ligase [K01897; EC 6.2.1.3]
- NFX46_33675: AMP-dependent synthetase/ligase [K01897; EC 6.2.1.3]
- NFX46_03060: AMP-dependent synthetase/ligase [K01897; EC 6.2.1.3]
- NFX46_01765: Crp/Fnr family transcriptional regulator [K10914]
- NFX46_23810: cellulase family glycosylhydrolase [K01218; EC 3.2.1.78]
- NFX46_38725: GTP cyclohydrolase II [K01497; EC 3.5.4.25]
- NFX46_05605: ABC transporter substrate-binding protein [K15580]
- NFX46_05610: ABC transporter permease [K15581]
- NFX46_05615: ABC transporter permease [K15582]
- NFX46_05620: ABC transporter ATP-binding protein [K15583]
- NFX46_05625: dipeptide ABC transporter ATP-binding protein [K10823]
- NFX46_11755: ABC transporter substrate-binding protein [K02035]
- NFX46_26240: ABC transporter substrate-binding protein [K02035]
- NFX46_27110: ABC transporter substrate-binding protein [K02035]
- NFX46_28780: ABC transporter substrate-binding protein [K02035]
- NFX46_28785: ABC transporter substrate-binding protein [K02035]
- NFX46_05570: ABC transporter substrate-binding protein [K02035]
- NFX46_05585: ABC transporter substrate-binding protein [K02035]
- NFX46_07270: ABC transporter substrate-binding protein [K02035]
- NFX46_07495: ABC transporter substrate-binding protein [K02035]
- NFX46_26060: ABC transporter substrate-binding protein [K02035]
- NFX46_11760: ABC transporter permease subunit [K02033]
- NFX46_23475: ABC transporter permease [K02033]
- NFX46_26245: ABC transporter permease [K02033]
- NFX46_05590: ABC transporter permease [K02033]
- NFX46_07275: ABC transporter permease [K02033]
- NFX46_07490: ABC transporter permease subunit [K02033]
- NFX46_26055: ABC transporter permease [K02033]
- NFX46_23470: ABC transporter permease [K02034]
- NFX46_26250: dipeptide/oligopeptide/nickel ABC transporter permease/ATP-binding protein [K02031]
- NFX46_05580: ABC transporter permease [K02034]
- NFX46_07265: ABC transporter permease [K02034]
- NFX46_26050: ABC transporter permease subunit [K02034]
- NFX46_23465: ABC transporter ATP-binding protein [K02031]
- NFX46_05595: ABC transporter ATP-binding protein [K02031]
- NFX46_07280: ABC transporter ATP-binding protein [K02031]
- NFX46_07485: ABC transporter ATP-binding protein [K02031]
- NFX46_26045: ATP-binding cassette domain-containing protein [K02031]
- NFX46_26255: ATP-binding cassette domain-containing protein [K02032]
- NFX46_05600: dipeptide ABC transporter ATP-binding protein [K02032]
- NFX46_07285: dipeptide ABC transporter ATP-binding protein [K02032]
- yidC (NFX46_35155): membrane protein insertase YidC [K03217]
- yidC (NFX46_39915): membrane protein insertase YidC [K03217]
- NFX46_09890: S8 family serine peptidase [K14645; EC 3.4.21.-]
- secD (NFX46_19355): protein translocase subunit SecD [K12257]
- secE (NFX46_03645): preprotein translocase subunit SecE [K03073]
- secG (NFX46_30390): preprotein translocase subunit SecG [K03075]
- secY (NFX46_03885): preprotein translocase subunit SecY [K03076]
- yajC (NFX46_28035): preprotein translocase subunit YajC [K03210]
- secA (NFX46_35845): preprotein translocase subunit SecA [K03070; EC 7.4.2.8]
- ftsY (NFX46_07900): signal recognition particle-docking protein FtsY [K03110]
- ffh (NFX46_07930): signal recognition particle protein [K03106; EC 3.6.5.4]
- NFX46_12305: phospholipase C, phosphocholine-specific [K01114; EC 3.1.4.3]
